Triacylglycerol biosynthesis in Saccharopolyspora dendranthemae

Class: Glycerolipid metabolism. Proteins placed by automatic annotation (unreviewed entries).

Member: diacylglycerol O-acyltransferase (EC 2.3.1.20). Genes: FHU35_13203 (A0A561U556), FHU35_121223 (A0A561UA35)
  an acyl-CoA + a 1,2-diacyl-sn-glycerol = a triacyl-sn-glycerol + CoA [RHEA:10868]
